# Chromatin organisation > post-translational histone modification > histone deacetylation > HD1 histone deacetylase family > class-I histone deacetylase activities > histone deacetylase (HDA8)

Organism: Setaria viridis
Source: MapMan bin assignment (PLAZA 5.0)

Genes assigned to this bin (6):
LOC117859315, LOC117861305, LOC117865618, LOC117851296, LOC117858606, LOC117850965

Identifier: 12.3.2.1.1.3
Parent bin: Chromatin organisation > post-translational histone modification > histone deacetylation > HD1 histone deacetylase family > class-I histone deacetylase activities
